Pathway: Two-component system - Janthinobacterium aestuarii
KEGG pathway jae02020
Organism: Janthinobacterium aestuarii (Prokaryotes > Bacteria > Betaproteobacteria > Janthinobacterium)
Projected from a reference pathway through KEGG orthologs, so not all of it need apply to this organism.
Only part of this genome's gene assignments is listed here.
Class: Environmental Information Processing > Signal transduction

Two-component signal transduction systems enable bacteria to sense, respond, and adapt to changes in their environment or in their intracellular state. Each two-component system consists of a sensor protein-histidine kinase (HK) and a response regulator (RR). In the prototypical two-component pathway, the sensor HK phosphorylates its own conserved His residue in response to a signal(s) in the environment. Subsequently, the phosphoryl group of HK is transferred onto a specific Asp residue on the RR. The activated RR can then effect changes in cellular physiology, often by regulating gene expression. Two-component pathways thus often enable cells to sense and respond to stimuli by inducing changes in transcription.

Interactions and regulation (reference wiring, genes placed by orthology)
- Key: -> activation, -| inhibition, => induced expression, =| repressed expression, --- binding, -+- dissociation, ..> indirect effect, -/- lost interaction, ... state change.
- Orthophosphate is linked to phoR (relation type not given)
- Nitrate/Nitrite is linked to OPV09_07795 [narX] (relation type not given)
- creC -> creB (phosphorylation)
- kdpE => kdpA; kdpB; kdpC
- Nitrogen is linked to glnL (relation type not given)
- glnL -> ntrC (phosphorylation)
- OPV09_16250 [cheR] -> OPV09_00125 [mcp] group (OPV09_00125 [mcp], OPV09_14290 [mcp], OPV09_14985 [mcp], OPV09_16245 [mcp], OPV09_18880 [mcp]) (methylation)
- Tetrathionate is linked to OPV09_03715 [ttrS] (relation type not given)

Genes
- narH (OPV09_14215): nitrate reductase / nitrite oxidoreductase, beta subunit [K00371; EC 1.7.5.1, 1.7.99.-]
- narI (OPV09_14225): nitrate reductase gamma subunit [K00374; EC 1.7.5.1, 1.7.99.-]
- ccoN (OPV09_01145): cytochrome c oxidase cbb3-type subunit I [K00404; EC 7.1.1.9]
- ccoO (OPV09_01150): cytochrome c oxidase cbb3-type subunit II [K00405]
- ccoP (OPV09_01160): cytochrome c oxidase cbb3-type subunit III [K00406]
- petA (OPV09_02785): ubiquinol-cytochrome c reductase iron-sulfur subunit [K00411; EC 7.1.1.8]
- cydX (OPV09_12235): cytochrome bd-I ubiquinol oxidase subunit X [K00424; EC 7.1.1.7]
- OPV09_09545: cytochrome d ubiquinol oxidase subunit II [K00426; EC 7.1.1.7]
- OPV09_16250: protein-glutamate O-methyltransferase CheR [K00575; EC 2.1.1.80]
- OPV09_00740: acetyl-CoA C-acyltransferase [K00626; EC 2.3.1.9]
- kdpA (OPV09_26080): potassium-transporting ATPase potassium-binding subunit [K01546]
- kdpB (OPV09_26075): potassium-transporting ATPase ATP-binding subunit [K01547; EC 7.2.2.6]
- kdpC (OPV09_26070): potassium-transporting ATPase KdpC subunit [K01548]
- wecB (OPV09_15215): UDP-N-acetylglucosamine 2-epimerase (non-hydrolysing) [K01791; EC 5.1.3.14]
- pstS (OPV09_11095): phosphate transport system substrate-binding protein [K02040]
- OPV09_05715: COX15/CtaA family protein [K02259; EC 1.17.99.9]
- OPV09_23220: AAA family ATPase [K02282]
- dnaA (OPV09_00005): chromosomal replication initiator protein [K02313]
- flgM (OPV09_12835): negative regulator of flagellin synthesis FlgM [K02398]
- flgM (OPV09_23590): negative regulator of flagellin synthesis FlgM [K02398]
- flhC (OPV09_10695): flagellar transcriptional activator FlhC [K02402]
- flhD (OPV09_10690): flagellar transcriptional activator FlhD [K02403]
- motA (OPV09_12845): flagellar motor stator protein MotA [K02556]
- motA (OPV09_20550): flagellar motor stator protein MotA [K02556]
- OPV09_10025: Flp family type IVb pilin [K02651]
- OPV09_23165: Flp family type IVb pilin [K02651]
- OPV09_00125: methyl-accepting chemotaxis protein [K03406]
- OPV09_14290: methyl-accepting chemotaxis protein [K03406]
- OPV09_14985: methyl-accepting chemotaxis protein [K03406]
- OPV09_16245: PAS domain-containing methyl-accepting chemotaxis protein [K03406]
- OPV09_18880: Cache 3/Cache 2 fusion domain-containing protein [K03406]
- uraH (OPV09_00110): 5-hydroxyisourate hydrolase [K07127; EC 3.5.2.17]
- uraH (OPV09_06285): 5-hydroxyisourate hydrolase [K07127; EC 3.5.2.17]
- msrP (OPV09_03635): methionine sulfoxide reductase catalytic subunit [K07147; EC 1.8.-.-]
- OPV09_19150: FecR domain-containing protein [K07165]
- OPV09_25410: FecR domain-containing protein [K07165]
- OPV09_25900: FecR domain-containing protein [K07165]
- phoR (OPV09_11125): two-component system, OmpR family, phosphate regulon sensor histidine kinase PhoR [K07636; EC 2.7.13.3]
- creC (OPV09_03425): two-component system, OmpR family, sensor histidine kinase CreC [K07641; EC 2.7.13.3]
- ompR (OPV09_20735): two-component system, OmpR family, phosphate regulon response regulator OmpR [K07659]
- creB (OPV09_03420): two-component system, OmpR family, catabolic regulation response regulator CreB [K07663]
- OPV09_00100: heavy metal response regulator transcription factor [K07665]
- kdpE (OPV09_26060): two-component system, OmpR family, KDP operon response regulator KdpE [K07667]
- OPV09_07795: GAF domain-containing protein [K07673; EC 2.7.13.3]
- glnL (OPV09_06790): two-component system, NtrC family, nitrogen regulation sensor histidine kinase GlnL [K07708; EC 2.7.13.3]
- ntrC (OPV09_06795): two-component system, NtrC family, nitrogen regulation response regulator GlnG [K07712]
- nrfD (OPV09_03700): tetrathionate reductase subunit C [K08359]
- OPV09_28115: ABC transporter permease subunit [K10002]
- OPV09_01950: Crp/Fnr family transcriptional regulator [K10914]
- OPV09_03715: PhnD/SsuA/transferrin family substrate-binding protein [K13040; EC 2.7.13.3]
- cheB (OPV09_08910): two-component system, chemotaxis family, response regulator WspF [K13491; EC 3.1.1.61]
- OPV09_03790: sigma-70 family RNA polymerase sigma factor [K23514]
- OPV09_16695: sigma-70 family RNA polymerase sigma factor [K23514]
- OPV09_16905: sigma-70 family RNA polymerase sigma factor [K23514]
- OPV09_24370: sigma-70 family RNA polymerase sigma factor [K23514]
